D-alanine biosynthesis in Mucilaginibacter arboris

Class: Amino-acid biosynthesis. Proteins placed by automatic annotation (unreviewed entries).

Sub-pathway: D-alanine from L-alanine
Step 1 of 1: alanine racemase (EC 5.1.1.1). Genes: GO621_12900 (A0A7K1SZG0)
  L-alanine = D-alanine [RHEA:20249]
